Dimethylallyl diphosphate biosynthesis in Marinobacter vulgaris

Class: Isoprenoid biosynthesis. Proteins placed by automatic annotation (unreviewed entries).

Sub-pathway: dimethylallyl diphosphate from (2E)-4-hydroxy-3-methylbutenyl diphosphate
Step 1 of 1: 4-hydroxy-3-methylbut-2-enyl diphosphate reductase (EC 1.17.7.4). Genes: ispH (DIT71_15885, A0A2V3ZHC2)
  dimethylallyl diphosphate + 2 oxidized [2Fe-2S]-[ferredoxin] + H2O = (2E)-4-hydroxy-3-methylbut-2-enyl diphosphate + 2 reduced [2Fe-2S]-[ferredoxin] + 2 H(+) [RHEA:24825]
  isopentenyl diphosphate + 2 oxidized [2Fe-2S]-[ferredoxin] + H2O = (2E)-4-hydroxy-3-methylbut-2-enyl diphosphate + 2 reduced [2Fe-2S]-[ferredoxin] + 2 H(+) [RHEA:24488]
